Organism: Carica papaya
Source: PlantRegMap
Method: promoter motif matches that lie in conserved elements or pass the FunTFBS conservation filter

Targets with a functional binding site (FunTFBS) (127):
evm.TU.supercontig_1.15, evm.TU.supercontig_1.22, evm.TU.supercontig_10.107, evm.TU.supercontig_103.89, evm.TU.supercontig_103.91, evm.TU.supercontig_104.56, evm.TU.supercontig_106.61, evm.TU.supercontig_1077.4, evm.TU.supercontig_1077.5, evm.TU.supercontig_108.75, evm.TU.supercontig_1108.1, evm.TU.supercontig_113.26, evm.TU.supercontig_114.21, evm.TU.supercontig_119.90, evm.TU.supercontig_12.182, evm.TU.supercontig_12.61, evm.TU.supercontig_122.26, evm.TU.supercontig_125.15, evm.TU.supercontig_128.69, evm.TU.supercontig_13.293, evm.TU.supercontig_132.32, evm.TU.supercontig_132.75, evm.TU.supercontig_135.36, evm.TU.supercontig_136.55, evm.TU.supercontig_147.18,
evm.TU.supercontig_150.50, evm.TU.supercontig_152.50, evm.TU.supercontig_1539.2, evm.TU.supercontig_1571.2, evm.TU.supercontig_16.177, evm.TU.supercontig_16.26, evm.TU.supercontig_17.196, evm.TU.supercontig_17.62, evm.TU.supercontig_171.11, evm.TU.supercontig_171.32, evm.TU.supercontig_176.23, evm.TU.supercontig_176.4, evm.TU.supercontig_177.9, evm.TU.supercontig_178.21, evm.TU.supercontig_182.20, evm.TU.supercontig_188.18, evm.TU.supercontig_19.124, evm.TU.supercontig_19.159, evm.TU.supercontig_19.247, evm.TU.supercontig_191.12, evm.TU.supercontig_193.14, evm.TU.supercontig_2.125, evm.TU.supercontig_2.248, evm.TU.supercontig_2.89, evm.TU.supercontig_20.135,
evm.TU.supercontig_201.1, evm.TU.supercontig_21.50, evm.TU.supercontig_21.55, evm.TU.supercontig_23.120, evm.TU.supercontig_23.171, evm.TU.supercontig_24.71, evm.TU.supercontig_27.40, evm.TU.supercontig_28.104, evm.TU.supercontig_287.6, evm.TU.supercontig_3.225, evm.TU.supercontig_3.229, evm.TU.supercontig_3.358, evm.TU.supercontig_3.433, evm.TU.supercontig_303.9, evm.TU.supercontig_33.179, evm.TU.supercontig_33.27, evm.TU.supercontig_35.70, evm.TU.supercontig_36.189, evm.TU.supercontig_36.84, evm.TU.supercontig_375.2, evm.TU.supercontig_390.3, evm.TU.supercontig_4.173, evm.TU.supercontig_4.219, evm.TU.supercontig_41.46, evm.TU.supercontig_41.66,
evm.TU.supercontig_42.178, evm.TU.supercontig_43.78, evm.TU.supercontig_45.54, evm.TU.supercontig_46.9, evm.TU.supercontig_48.15, evm.TU.supercontig_48.229, evm.TU.supercontig_482.2, evm.TU.supercontig_5.26, evm.TU.supercontig_5.27, evm.TU.supercontig_5.280, evm.TU.supercontig_5.9, evm.TU.supercontig_50.91, evm.TU.supercontig_51.145, evm.TU.supercontig_52.117, evm.TU.supercontig_53.152, evm.TU.supercontig_55.68, evm.TU.supercontig_557.4, evm.TU.supercontig_56.103, evm.TU.supercontig_57.35, evm.TU.supercontig_57.64, evm.TU.supercontig_57.65, evm.TU.supercontig_57.75, evm.TU.supercontig_58.7, evm.TU.supercontig_59.103, evm.TU.supercontig_594.4,
evm.TU.supercontig_6.237, evm.TU.supercontig_604.1, evm.TU.supercontig_62.139, evm.TU.supercontig_64.19, evm.TU.supercontig_64.29, evm.TU.supercontig_64.99, evm.TU.supercontig_7.165, evm.TU.supercontig_7.169, evm.TU.supercontig_71.17, evm.TU.supercontig_74.3, evm.TU.supercontig_767.1, evm.TU.supercontig_8.75, evm.TU.supercontig_81.157, evm.TU.supercontig_84.8, evm.TU.supercontig_86.42, evm.TU.supercontig_86.62, evm.TU.supercontig_860.1, evm.TU.supercontig_89.51, evm.TU.supercontig_9.29, evm.TU.supercontig_91.60, evm.TU.supercontig_93.31, evm.TU.supercontig_96.37, evm.TU.supercontig_96.70, evm.TU.supercontig_97.88, evm.TU.supercontig_99.61,
gevm.TU.contig_26005.1, gevm.TU.contig_26005.2

Targets with a motif in a conserved element (765):
evm.TU.supercontig_87.69, evm.TU.supercontig_89.23, evm.TU.supercontig_2.118, evm.TU.supercontig_787.2, evm.TU.supercontig_398.3, evm.TU.supercontig_69.85, evm.TU.supercontig_76.36, evm.TU.supercontig_74.30, evm.TU.supercontig_29.148, evm.TU.supercontig_37.20, evm.TU.supercontig_3.341, evm.TU.supercontig_58.16, evm.TU.supercontig_57.17, evm.TU.supercontig_7.34, evm.TU.supercontig_143.9, evm.TU.supercontig_65.116, evm.TU.supercontig_199.12, evm.TU.supercontig_98.37, evm.TU.supercontig_8.124, evm.TU.supercontig_66.77, evm.TU.supercontig_132.28, evm.TU.supercontig_100.10, evm.TU.supercontig_3.468, evm.TU.supercontig_14.161, evm.TU.supercontig_10.109,
evm.TU.supercontig_46.14, evm.TU.supercontig_503.1, evm.TU.supercontig_115.68, evm.TU.supercontig_4.168, evm.TU.supercontig_96.42, evm.TU.supercontig_107.61, evm.TU.supercontig_36.175, gevm.TU.contig_30279.2, evm.TU.supercontig_46.16, evm.TU.supercontig_18.123, evm.TU.supercontig_5.294, evm.TU.supercontig_30.118, evm.TU.supercontig_8.38, evm.TU.supercontig_7.242, evm.TU.supercontig_21.189, evm.TU.supercontig_246.4, evm.TU.supercontig_26.187, evm.TU.supercontig_52.60, evm.TU.supercontig_704.2, evm.TU.supercontig_11.63, evm.TU.supercontig_35.85, evm.TU.supercontig_129.59, evm.TU.supercontig_7.128, evm.TU.supercontig_373.8, evm.TU.supercontig_13.300,
evm.TU.supercontig_1868.1, evm.TU.supercontig_16.111, evm.TU.supercontig_11.154, evm.TU.supercontig_52.80, evm.TU.supercontig_66.17, evm.TU.contig_28237, gevm.TU.contig_26638.2, evm.TU.supercontig_87.95, evm.TU.supercontig_109.50, evm.TU.supercontig_108.12, evm.TU.supercontig_32.20, evm.TU.supercontig_788.1, evm.TU.supercontig_66.99, evm.TU.supercontig_37.88, evm.TU.supercontig_66.87, evm.TU.supercontig_23.100, evm.TU.supercontig_187.24, evm.TU.supercontig_94.20, evm.TU.supercontig_50.23, evm.TU.supercontig_71.42, evm.TU.supercontig_0.150, evm.TU.supercontig_50.22, evm.TU.supercontig_108.76, evm.TU.supercontig_953.5, evm.TU.supercontig_1.178,
evm.TU.supercontig_33.199, evm.TU.supercontig_37.205, evm.TU.supercontig_354.2, evm.TU.supercontig_21.160, evm.TU.supercontig_70.103, evm.TU.supercontig_24.27, evm.TU.supercontig_4.117, evm.TU.supercontig_683.1, evm.TU.supercontig_36.18, evm.TU.supercontig_26.252, evm.TU.supercontig_64.1, evm.TU.supercontig_277.5, evm.TU.supercontig_37.182, evm.TU.supercontig_115.30, evm.TU.supercontig_36.115, evm.TU.supercontig_27.227, evm.TU.supercontig_51.160, evm.TU.supercontig_190.3, evm.TU.supercontig_150.46, evm.TU.supercontig_139.55, evm.TU.supercontig_40.62, evm.TU.supercontig_8.89, evm.TU.contig_29388, evm.TU.supercontig_90.12, evm.TU.supercontig_3.25,
evm.TU.supercontig_333.1, evm.TU.supercontig_285.2, evm.TU.supercontig_127.32, evm.TU.supercontig_2.379, evm.TU.supercontig_2.360, evm.TU.supercontig_13.205, evm.TU.supercontig_155.28, evm.TU.supercontig_190.17, evm.TU.supercontig_27.90, evm.TU.supercontig_368.1, evm.TU.supercontig_69.34, evm.TU.supercontig_1.389, evm.TU.supercontig_65.81, evm.TU.supercontig_9.132, evm.TU.supercontig_221.19, evm.TU.supercontig_2.83, evm.TU.supercontig_15.102, evm.TU.supercontig_80.57, evm.TU.supercontig_6.348, evm.TU.supercontig_62.82, evm.TU.supercontig_92.5, evm.TU.supercontig_74.65, evm.TU.supercontig_8.297, evm.TU.supercontig_27.33, evm.TU.supercontig_26.185,
evm.TU.supercontig_34.31, evm.TU.supercontig_9.319, evm.TU.supercontig_7.192, evm.TU.supercontig_9.69, evm.TU.supercontig_165.49, evm.TU.supercontig_9.127, evm.TU.supercontig_9.63, evm.TU.supercontig_987.4, evm.TU.supercontig_44.130, evm.TU.supercontig_211.37, evm.TU.supercontig_306.2, evm.TU.supercontig_55.116, evm.TU.supercontig_768.2, gevm.TU.contig_24415.10, evm.TU.supercontig_28.61, evm.TU.supercontig_59.40, evm.TU.supercontig_44.3, evm.TU.supercontig_3.196, evm.TU.supercontig_87.70, evm.TU.supercontig_375.5, evm.TU.supercontig_29.44, evm.TU.supercontig_13.65, evm.TU.supercontig_683.2, evm.TU.supercontig_5.15, evm.TU.supercontig_138.53,
evm.TU.supercontig_73.39, evm.TU.supercontig_164.12, evm.TU.supercontig_1195.3, evm.TU.supercontig_96.20, evm.TU.supercontig_535.4, evm.TU.supercontig_19.22, evm.TU.supercontig_48.133, evm.TU.supercontig_78.76, evm.TU.supercontig_2.297, evm.TU.supercontig_20.159, evm.TU.supercontig_1.377, evm.TU.supercontig_29.103, evm.TU.supercontig_48.213, evm.TU.supercontig_70.36, evm.TU.supercontig_297.2, evm.TU.supercontig_43.127, evm.TU.supercontig_135.6, evm.TU.supercontig_4.164, evm.TU.supercontig_2.144, evm.TU.supercontig_37.121, evm.TU.supercontig_183.29, evm.TU.supercontig_179.36, evm.TU.supercontig_103.7, evm.TU.supercontig_118.34, evm.TU.supercontig_53.118,
evm.TU.supercontig_24.86, evm.TU.supercontig_215.12, evm.TU.supercontig_26.251, evm.TU.supercontig_258.4, evm.TU.supercontig_64.159, evm.TU.supercontig_25.119, evm.TU.supercontig_415.2, evm.TU.supercontig_146.33, evm.TU.supercontig_274.3, evm.TU.supercontig_1620.1, evm.TU.supercontig_26.76, evm.TU.supercontig_82.8, evm.TU.supercontig_2.427, evm.TU.supercontig_85.130, evm.TU.supercontig_95.24, evm.TU.supercontig_4.45, evm.TU.supercontig_92.67, evm.TU.supercontig_14.36, evm.TU.supercontig_13.168, evm.TU.supercontig_40.82, evm.TU.supercontig_136.35, evm.TU.supercontig_464.3, evm.TU.supercontig_6.224, evm.TU.supercontig_91.50, evm.TU.supercontig_714.3,
evm.TU.supercontig_142.52, evm.TU.supercontig_336.9, gevm.TU.contig_27928.1, evm.TU.supercontig_66.108, evm.TU.supercontig_263.26, evm.TU.supercontig_8.90, evm.TU.supercontig_193.11, evm.TU.supercontig_64.125, evm.TU.supercontig_36.140, evm.TU.supercontig_34.106, evm.TU.supercontig_81.115, evm.TU.supercontig_46.24, evm.TU.supercontig_414.2, evm.TU.supercontig_252.23, evm.TU.supercontig_179.1, evm.TU.supercontig_153.5, evm.TU.supercontig_80.12, evm.TU.supercontig_27.211, evm.TU.supercontig_49.139, evm.TU.supercontig_9.83, evm.TU.supercontig_84.25, evm.TU.supercontig_19.120, evm.TU.supercontig_107.23, evm.TU.supercontig_14.194, evm.TU.supercontig_46.142,
evm.TU.supercontig_112.24, evm.TU.supercontig_51.133, evm.TU.supercontig_85.65, evm.TU.supercontig_147.20, evm.TU.supercontig_3.461, evm.TU.supercontig_81.27, evm.TU.supercontig_17.65, evm.TU.supercontig_9.320, evm.TU.supercontig_32.143, evm.TU.supercontig_1537.1, evm.TU.supercontig_20.111, evm.TU.supercontig_18.56, evm.TU.supercontig_99.13, evm.TU.supercontig_800.1, evm.TU.supercontig_6.203, evm.TU.supercontig_6.136, evm.TU.supercontig_113.49, evm.TU.supercontig_65.19, evm.TU.supercontig_19.237, evm.TU.supercontig_186.14, evm.TU.supercontig_36.77, evm.TU.supercontig_9.76, evm.TU.supercontig_198.21, evm.TU.supercontig_125.50, evm.TU.supercontig_89.75,
evm.TU.supercontig_45.56, evm.TU.supercontig_762.1, evm.TU.supercontig_190.12, evm.TU.supercontig_1025.2, evm.TU.supercontig_1.4, evm.TU.supercontig_4.130, evm.TU.supercontig_34.164, evm.TU.supercontig_98.26, evm.TU.supercontig_44.12, evm.TU.supercontig_10.259, evm.TU.supercontig_6.210, evm.TU.supercontig_64.24, evm.TU.supercontig_20.61, evm.TU.supercontig_62.100, evm.TU.supercontig_36.119, evm.TU.supercontig_188.5, evm.TU.supercontig_157.65, evm.TU.supercontig_158.15, evm.TU.supercontig_46.125, evm.TU.supercontig_1.205, evm.TU.supercontig_189.2, evm.TU.supercontig_46.89, evm.TU.supercontig_118.4, evm.TU.supercontig_14.17, evm.TU.supercontig_74.64,
evm.TU.supercontig_12.193, evm.TU.supercontig_18.186, evm.TU.supercontig_150.21, evm.TU.supercontig_23.35, evm.TU.supercontig_142.13, evm.TU.supercontig_19.10, evm.TU.supercontig_6.26, evm.TU.supercontig_46.184, evm.TU.supercontig_21.194, evm.TU.supercontig_20.55, evm.TU.supercontig_569.2, evm.TU.supercontig_6.368, evm.TU.supercontig_376.5, evm.TU.supercontig_59.107, evm.TU.supercontig_104.100, evm.TU.supercontig_25.24, evm.TU.supercontig_570.4, evm.TU.supercontig_282.10, evm.TU.supercontig_19.277, evm.TU.supercontig_113.19, evm.TU.supercontig_104.8, evm.TU.supercontig_194.18, evm.TU.supercontig_163.3, evm.TU.supercontig_51.20, evm.TU.supercontig_81.158,
evm.TU.supercontig_57.89, evm.TU.supercontig_129.32, evm.TU.supercontig_30.115, evm.TU.supercontig_106.83, evm.TU.supercontig_10.32, evm.TU.supercontig_652.1, evm.TU.supercontig_136.47, evm.TU.supercontig_2.267, evm.TU.supercontig_23.65, evm.TU.supercontig_209.16, evm.TU.supercontig_188.19, evm.TU.supercontig_13.74, evm.TU.supercontig_79.22, evm.TU.supercontig_46.116, evm.TU.supercontig_59.83, evm.TU.supercontig_13.38, evm.TU.supercontig_80.45, evm.TU.supercontig_58.89, evm.TU.supercontig_119.30, evm.TU.supercontig_97.70, evm.TU.supercontig_127.24, evm.TU.supercontig_10.165, evm.TU.supercontig_75.68, evm.TU.supercontig_80.37, evm.TU.supercontig_1.221,
evm.TU.supercontig_5.115, evm.TU.supercontig_2.330, evm.TU.supercontig_76.25, evm.TU.supercontig_214.18, evm.TU.supercontig_76.41, evm.TU.supercontig_91.73, evm.TU.supercontig_9.284, evm.TU.supercontig_22.61, evm.TU.supercontig_3.159, evm.TU.supercontig_54.86, evm.TU.supercontig_19.255, evm.TU.supercontig_6.422, evm.TU.supercontig_858.2, evm.TU.supercontig_131.7, evm.TU.supercontig_508.4, evm.TU.supercontig_0.62, evm.TU.supercontig_117.88, evm.TU.supercontig_42.176, evm.TU.supercontig_462.5, evm.TU.supercontig_192.7, evm.TU.supercontig_9.106, evm.TU.supercontig_63.5, evm.TU.supercontig_16.158, evm.TU.supercontig_83.36, evm.TU.supercontig_33.207,
evm.TU.supercontig_2.373, evm.TU.supercontig_10.256, evm.TU.supercontig_254.2, evm.TU.supercontig_78.61, evm.TU.supercontig_18.173, evm.TU.supercontig_49.14, evm.TU.supercontig_17.111, evm.TU.supercontig_13.37, evm.TU.supercontig_65.140, evm.TU.supercontig_225.8, evm.TU.supercontig_19.189, evm.TU.supercontig_155.14, evm.TU.supercontig_42.15, evm.TU.supercontig_58.50, evm.TU.supercontig_238.6, evm.TU.supercontig_84.29, evm.TU.supercontig_20.108, evm.TU.supercontig_99.32, evm.TU.supercontig_227.1, evm.TU.supercontig_970.3, evm.TU.supercontig_3.484, evm.TU.supercontig_551.3, evm.TU.supercontig_116.72, evm.TU.supercontig_371.6, evm.TU.supercontig_83.1,
evm.TU.supercontig_6.421, evm.TU.supercontig_65.159, evm.TU.supercontig_53.43, evm.TU.supercontig_1.211, evm.TU.supercontig_43.148, evm.TU.supercontig_49.101, evm.TU.supercontig_8.50, evm.TU.supercontig_53.35, evm.TU.supercontig_438.2, evm.TU.supercontig_182.21, evm.TU.supercontig_130.9, evm.TU.supercontig_53.171, evm.TU.supercontig_9.301, evm.TU.supercontig_5.119, evm.TU.supercontig_205.7, evm.TU.supercontig_99.33, evm.TU.supercontig_10.38, evm.TU.supercontig_64.25, evm.TU.supercontig_8.223, evm.TU.supercontig_23.25, evm.TU.supercontig_36.44, evm.TU.supercontig_177.1, evm.TU.supercontig_81.127, evm.TU.supercontig_169.40, evm.TU.supercontig_104.72,
evm.TU.supercontig_5.323, evm.TU.supercontig_6.68, evm.TU.supercontig_2.98, evm.TU.supercontig_48.124, evm.TU.supercontig_199.11, evm.TU.supercontig_74.88, evm.TU.supercontig_6.172, evm.TU.supercontig_27.8, evm.TU.supercontig_7.72, evm.TU.supercontig_36.35, evm.TU.supercontig_59.93, evm.TU.supercontig_119.31, evm.TU.supercontig_768.4, evm.TU.supercontig_39.116, evm.TU.supercontig_3.100, evm.TU.supercontig_3.371, evm.TU.supercontig_36.82, evm.TU.supercontig_30.122, evm.TU.supercontig_701.2, evm.TU.supercontig_524.1, evm.TU.supercontig_11.5, evm.TU.supercontig_28.8, evm.TU.supercontig_29.154, evm.TU.supercontig_140.22, evm.TU.supercontig_36.194,
evm.TU.supercontig_130.8, evm.TU.supercontig_5.275, evm.TU.supercontig_108.9, evm.TU.supercontig_631.1, evm.TU.supercontig_8.300, evm.TU.supercontig_187.13, evm.TU.supercontig_51.152, evm.TU.supercontig_139.41, evm.TU.supercontig_55.89, evm.TU.supercontig_1092.4, evm.TU.supercontig_44.61, evm.TU.supercontig_3.253, evm.TU.supercontig_136.21, evm.TU.supercontig_95.23, evm.TU.supercontig_152.57, evm.TU.supercontig_43.61, evm.TU.supercontig_6.101, evm.TU.supercontig_125.12, evm.TU.supercontig_277.4, evm.TU.supercontig_36.174, evm.TU.supercontig_10.4, evm.TU.supercontig_37.130, evm.TU.supercontig_126.31, evm.TU.supercontig_6.341, evm.TU.supercontig_266.5,
evm.TU.supercontig_147.11, evm.TU.supercontig_698.4, evm.TU.supercontig_19.275, evm.TU.supercontig_26.121, evm.TU.supercontig_63.49, evm.TU.supercontig_44.118, evm.TU.supercontig_20.100, evm.TU.supercontig_69.78, evm.TU.supercontig_7.69, evm.TU.supercontig_30.156, evm.TU.supercontig_2.29, evm.TU.supercontig_160.12, evm.TU.supercontig_12.168, evm.TU.supercontig_47.54, evm.TU.supercontig_8.70, evm.TU.supercontig_55.51, evm.TU.supercontig_65.42, evm.TU.supercontig_277.15, evm.TU.supercontig_97.32, evm.TU.supercontig_24.94, evm.TU.supercontig_6.207, evm.TU.supercontig_60.51, evm.TU.supercontig_39.41, evm.TU.supercontig_64.80, evm.TU.supercontig_2.232,
evm.TU.supercontig_152.23, evm.TU.supercontig_23.113, evm.TU.supercontig_10.46, evm.TU.supercontig_663.2, evm.TU.supercontig_49.23, evm.TU.supercontig_36.191, evm.TU.supercontig_1361.1, evm.TU.supercontig_70.50, evm.TU.supercontig_277.12, evm.TU.supercontig_99.64, evm.TU.supercontig_84.109, evm.TU.supercontig_153.18, evm.TU.supercontig_62.159, evm.TU.supercontig_10.221, evm.TU.supercontig_50.41, evm.TU.supercontig_30.67, evm.TU.supercontig_8.31, evm.TU.supercontig_73.10, evm.TU.supercontig_144.17, evm.TU.supercontig_23.96, evm.TU.supercontig_140.41, evm.TU.supercontig_7.89, evm.TU.supercontig_115.43, evm.TU.supercontig_194.1, evm.TU.supercontig_58.73,
evm.TU.supercontig_84.81, evm.TU.supercontig_27.194, evm.TU.supercontig_51.15, evm.TU.supercontig_166.4, evm.TU.supercontig_27.41, evm.TU.supercontig_57.55, evm.TU.supercontig_50.114, evm.TU.supercontig_9.49, evm.TU.supercontig_200.9, evm.TU.supercontig_69.35, evm.TU.supercontig_229.4, evm.TU.supercontig_64.122, evm.TU.supercontig_28.20, evm.TU.supercontig_107.48, evm.TU.supercontig_36.161, evm.TU.supercontig_18.219, evm.TU.supercontig_78.60, evm.TU.supercontig_109.35, evm.TU.supercontig_106.41, evm.TU.supercontig_17.147, evm.TU.supercontig_97.55, evm.TU.supercontig_5.245, evm.TU.supercontig_10.34, evm.TU.supercontig_220.5, evm.TU.supercontig_46.175,
evm.TU.supercontig_49.32, evm.TU.supercontig_33.173, evm.TU.supercontig_22.63, evm.TU.supercontig_350.4, evm.TU.supercontig_2.210, evm.TU.supercontig_1.182, evm.TU.supercontig_3.406, evm.TU.supercontig_34.9, evm.TU.supercontig_25.50, evm.TU.supercontig_96.47, evm.TU.supercontig_2248.1, evm.TU.supercontig_51.108, evm.TU.supercontig_9.294, evm.TU.supercontig_102.40, evm.TU.supercontig_3.403, evm.TU.supercontig_84.74, evm.TU.supercontig_37.116, evm.TU.supercontig_122.42, evm.TU.supercontig_27.250, evm.TU.supercontig_17.85, evm.TU.supercontig_160.18, evm.TU.supercontig_12.83, evm.TU.supercontig_43.110, evm.TU.supercontig_4.191, evm.TU.supercontig_51.109,
evm.TU.supercontig_38.92, evm.TU.supercontig_3.35, evm.TU.supercontig_6.267, evm.TU.supercontig_37.163, evm.TU.supercontig_104.34, evm.TU.supercontig_164.10, evm.TU.supercontig_8.27, evm.TU.supercontig_447.3, evm.TU.supercontig_38.37, evm.TU.supercontig_13.149, evm.TU.supercontig_74.45, evm.TU.supercontig_12.226, evm.TU.supercontig_104.7, evm.TU.supercontig_3.277, evm.TU.supercontig_62.152, evm.TU.supercontig_11.174, evm.TU.supercontig_279.5, evm.TU.supercontig_4.181, evm.TU.supercontig_35.86, evm.TU.supercontig_2.256, evm.TU.supercontig_9.154, evm.TU.supercontig_84.21, evm.TU.supercontig_3.290, evm.TU.supercontig_221.13, evm.TU.supercontig_96.59,
evm.TU.supercontig_81.119, evm.TU.supercontig_117.34, evm.TU.supercontig_87.61, evm.TU.supercontig_47.35, evm.TU.supercontig_0.201, evm.TU.supercontig_16.159, evm.TU.supercontig_1059.1, evm.TU.supercontig_115.61, evm.TU.supercontig_621.2, evm.TU.supercontig_159.3, evm.TU.supercontig_29.134, evm.TU.supercontig_102.9, evm.TU.supercontig_37.47, evm.TU.supercontig_17.134, evm.TU.supercontig_17.66, evm.TU.supercontig_4.10, evm.TU.supercontig_211.4, evm.TU.supercontig_776.6, evm.TU.supercontig_343.4, evm.TU.supercontig_109.24, evm.TU.supercontig_90.67, evm.TU.supercontig_34.141, evm.TU.contig_28422, evm.TU.supercontig_5.173, evm.TU.supercontig_57.52,
evm.TU.supercontig_193.19, evm.TU.supercontig_5.358, evm.TU.supercontig_652.2, evm.TU.supercontig_13.266, evm.TU.supercontig_78.88, evm.TU.supercontig_13.243, evm.TU.supercontig_34.157, evm.TU.supercontig_4.62, evm.TU.supercontig_3.279, evm.TU.supercontig_2.368, evm.TU.supercontig_1017.3, evm.TU.supercontig_26.299, evm.TU.supercontig_6.432, evm.TU.supercontig_48.204, evm.TU.supercontig_53.149, evm.TU.supercontig_356.1, evm.TU.supercontig_52.57, evm.TU.supercontig_128.17, evm.TU.supercontig_19.161, evm.TU.supercontig_8.37, evm.TU.supercontig_183.5, evm.TU.supercontig_64.87, evm.TU.supercontig_95.10, evm.TU.supercontig_81.120, evm.TU.supercontig_44.65,
evm.TU.supercontig_5.116, evm.TU.supercontig_120.40, evm.TU.supercontig_69.4, evm.TU.supercontig_122.17, evm.TU.supercontig_193.5, evm.TU.contig_30383, evm.TU.supercontig_68.25, evm.TU.supercontig_43.24, evm.TU.supercontig_3.454, evm.TU.supercontig_50.95, evm.TU.supercontig_15.135, evm.TU.supercontig_6.390, evm.TU.supercontig_33.86, evm.TU.supercontig_233.16, evm.TU.supercontig_53.140, evm.TU.supercontig_21.190, evm.TU.supercontig_29.7, evm.TU.supercontig_229.1, evm.TU.supercontig_194.5, evm.TU.supercontig_300.4, evm.TU.supercontig_47.43, evm.TU.supercontig_152.61, evm.TU.supercontig_25.76, evm.TU.supercontig_16.185, evm.TU.supercontig_213.9,
evm.TU.supercontig_142.38, evm.TU.supercontig_171.16, evm.TU.supercontig_65.149, evm.TU.supercontig_83.70, evm.TU.supercontig_612.1, evm.TU.supercontig_6.197, evm.TU.supercontig_306.6, evm.TU.supercontig_39.70, evm.TU.supercontig_1175.2, evm.TU.supercontig_32.27, evm.TU.supercontig_6.103, evm.TU.contig_29521, evm.TU.contig_29550, evm.TU.supercontig_81.132, evm.TU.supercontig_2485.1, evm.TU.supercontig_25.136, evm.TU.supercontig_13.242, evm.TU.supercontig_8.82, evm.TU.supercontig_34.103, evm.TU.supercontig_17.187, evm.TU.supercontig_1.215, evm.TU.supercontig_188.14, evm.TU.supercontig_87.104, evm.TU.supercontig_47.2, evm.TU.supercontig_127.39,
evm.TU.contig_30198, evm.TU.supercontig_127.55, evm.TU.supercontig_18.25, evm.TU.supercontig_58.130, evm.TU.supercontig_21.47, evm.TU.supercontig_44.73, evm.TU.supercontig_43.60, evm.TU.supercontig_177.19, evm.TU.supercontig_14.8, evm.TU.supercontig_29.66, evm.TU.supercontig_111.3, evm.TU.supercontig_16.29, evm.TU.supercontig_69.31, evm.TU.supercontig_62.111, evm.TU.supercontig_9.48, evm.TU.supercontig_55.66, evm.TU.supercontig_13.113, evm.TU.supercontig_93.12, evm.TU.supercontig_118.44, evm.TU.supercontig_559.2, evm.TU.supercontig_46.20, evm.TU.supercontig_99.65, evm.TU.supercontig_10.91, evm.TU.supercontig_1116.1, evm.TU.supercontig_62.119,
evm.TU.supercontig_34.60, evm.TU.supercontig_645.1, evm.TU.supercontig_11.51, evm.TU.supercontig_3.202, evm.TU.supercontig_35.16, evm.TU.supercontig_6.309, evm.TU.supercontig_954.2, evm.TU.supercontig_2087.1, evm.TU.contig_29215, evm.TU.supercontig_87.102, evm.TU.supercontig_3.201, evm.TU.supercontig_56.65, evm.TU.supercontig_10.58, evm.TU.supercontig_1400.1, evm.TU.supercontig_95.37, evm.TU.supercontig_94.68, evm.TU.supercontig_200.29, evm.TU.supercontig_37.117, evm.TU.supercontig_152.62, evm.TU.supercontig_23.53, evm.TU.supercontig_124.8, evm.TU.supercontig_1.122, evm.TU.supercontig_1.422, evm.TU.supercontig_43.57, evm.TU.supercontig_6.357,
evm.TU.supercontig_259.4, evm.TU.supercontig_0.109, evm.TU.supercontig_34.104, evm.TU.supercontig_62.167, evm.TU.supercontig_115.52, evm.TU.supercontig_130.81, gevm.TU.contig_27842.3, evm.TU.supercontig_66.24, evm.TU.supercontig_48.113, evm.TU.supercontig_146.73, evm.TU.supercontig_14.66, evm.TU.supercontig_200.26, evm.TU.supercontig_98.14, evm.TU.supercontig_85.77, evm.TU.supercontig_26.92, evm.TU.supercontig_20.35, evm.TU.supercontig_2.137, evm.TU.supercontig_90.3, evm.TU.supercontig_84.110, evm.TU.supercontig_18.35, evm.TU.supercontig_8.85, evm.TU.supercontig_140.53, evm.TU.supercontig_12.212, evm.TU.supercontig_186.7, evm.TU.supercontig_27.27,
evm.TU.supercontig_7.22, evm.TU.supercontig_18.215, evm.TU.supercontig_26.61, evm.TU.supercontig_108.5, evm.TU.supercontig_3.302, evm.TU.supercontig_73.6, evm.TU.supercontig_19.216, evm.TU.supercontig_62.141, evm.TU.supercontig_35.90, evm.TU.supercontig_77.11, evm.TU.supercontig_26.215, evm.TU.supercontig_50.146, evm.TU.supercontig_112.97, evm.TU.supercontig_89.59, evm.TU.supercontig_33.65

Regulon: evm.TU.supercontig_15.49 targets
